EMBL GEMs Dyadobacter crusticola DSM 16708: genome-scale metabolic model of Dyadobacter crusticola DSM 16708
Built automatically with CarveMe from the RefSeq genome (Machado et al. 2018, PMID 30192979).

The model has 1596 reactions, 1155 metabolites and 746 genes. Metabolites by compartment: cytosol 827, periplasm 178, extracellular space 150.
The model file names no subsystems; reactions are grouped by the subsystem or pathway that their identifiers have in BiGG, VMH, KEGG or MetaCyc, so a group may be only a fragment of its pathway.

Subsystems (reactions, genes):
- Exchange and demand reactions: 149, 0
- Cell Envelope Biosynthesis: 114, 46
- Cofactor and Prosthetic Group Biosynthesis: 113, 101
- Alternate Carbon Metabolism: 106, 87
- Glycerophospholipid metabolism: 105, 19
- Transport, Inner Membrane: 99, 35
- Nucleotide Salvage Pathway: 88, 57
- Lipopolysaccharide Biosynthesis / Recycling: 69, 29
- Transport, Outer Membrane Porin: 67, 5
- Membrane Lipid Metabolism: 46, 27
- Transport, extracellular: 45, 29
- Transport: 44, 29
- Murein Recycling: 31, 15
- Arginine and proline metabolism: 25, 19
- Purine and Pyrimidine Biosynthesis: 23, 23
- Glycolysis / Gluconeogenesis: 20, 30
- Methionine Metabolism: 19, 13
- Tyrosine, Tryptophan, and Phenylalanine Metabolism: 19, 23
- Reactions with no subsystem: 19, 15
- Valine, leucine, and isoleucine metabolism: 17, 17
- Transport, Outer Membrane: 16, 8
- Lysine metabolism: 16, 7
- Inorganic Ion Transport and Metabolism: 16, 12
- Folate Metabolism: 15, 10
- Amino acids and related molecules: 14, 10
- Murein Biosynthesis: 13, 8
- Citric Acid Cycle: 13, 15
- Cysteine Metabolism: 13, 17
- Histidine metabolism: 13, 11
- Threonine and Lysine Metabolism: 12, 16
- Oxidative Phosphorylation: 12, 22
- Pentose phosphate pathway: 10, 14
- Glycine and Serine Metabolism: 9, 9
- Pyruvate metabolism: 8, 7
- Alanine and Aspartate Metabolism: 8, 13
- 4 hydroxyphenylacetate catabolism: 7, 2
- Lipids: 7, 8
- Vitamins and Cofactor Biosynthesis: 6, 4
- Nitrogen metabolism: 6, 5
- Amino Acid Metabolism: 6, 5
- Glutamate metabolism: 6, 7
- Methylglyoxal Metabolism: 5, 8
- Valine, leucine and isoleucine degradation: 5, 3
- Anaplerotic Reactions: 5, 5
- Butanoate metabolism: 4, 4
- Sulfur metabolism: 4, 3
- Pyrimidine metabolism: 4, 3
- Xylan Metabolism: 4, 2
- Aromatic Compound degradation: 3, 3
- Riboflavin metabolism: 3, 3
- Propanoate metabolism: 3, 4
- Lysine biosynthesis: 3, 2
- Nucleotide Metabolism: 3, 3
- Other Amino Acid Metabolism: 3, 3
- Purine metabolism: 3, 1
- Folate biosynthesis: 3, 4
- Terpenoid backbone biosynthesis: 3, 2
- Central Metabolism: 3, 8
- Glycine, serine, alanine, and threonine metabolism: 3, 2
- Glyoxylate Metabolism: 3, 2
- Carbohydrates and related molecules: 3, 2
- Mannan Metabolism: 3, 1
- NAD Metabolism: 3, 3
- Galactose metabolism: 2, 1
- Fatty Acid Degradation: 2, 4
- Nucleotides: 2, 3
- TCA cycle: 2, 3
- Redox Metabolism: 2, 2
- Glycine, serine and threonine metabolism: 2, 0
- cyanophycin metabolism: 2, 2
- Membrane bioenergetics: 2, 1
- Glutathione metabolism: 2, 2
- Fatty acid synthesis: 2, 2
- Starch and sucrose metabolism: 2, 3
- Biomass and maintenance functions: 2, 3
- Gluconeogenesis: 2, 1
- Respiration: 2, 3
- Pentose and glucuronate interconversions: 2, 1
- Fructose and mannose metabolism: 2, 2
- Ubiquinone and other terpenoid-quinone biosynthesis: 1, 1
- Carbohydrate Metabolism: 1, 1
- Nucleotides and nucleic acids: 1, 1
- IMP Biosynthesis: 1, 2
- Stickland Reaction: 1, 1
- Glycerolipid metabolism: 1, 2
- Starch metabolism: 1, 1
- Phenylalanine, tyrosine and tryptophan biosynthesis: 1, 2
- Cellulose Metabolism: 1, 0
- Transport, ABC system: 1, 0
- Alternate Carbon and Nitrogen source, Amines and Polyamines Metabolism: 1, 1
- UTP/CTP de novo Synthesis: 1, 1
- Methane metabolism: 1, 2
- Energy Metabolism: 1, 0
- Photosynthesis: 1, 0
- Glycolysis: 1, 2
- One carbon pool by folate: 1, 2
- Membrane Metabolism: 1, 0
- Glycogen Metabolism: 1, 1
- Tyrosine metabolism: 1, 1
- Fatty acid elongation: 1, 2
- Respiratory chain: 1, 1
- Laminarine Metabolism: 1, 1
- Polyprenyl Metabolism: 1, 0
- 1 2 Propanediol Catabolism: 1, 1
- Inositol Metabolism: 1, 1
- Nicotinate and nicotinamide metabolism: 1, 1
- Other: 1, 0
- Nitrite metabolism: 1, 1
- Arabinogalactan biosynthesis: 1, 1
- Aromatic Acid Breakdown: 1, 1
- Fatty Acid Metabolism: 1, 1
- Vitamin B6 metabolism: 1, 2
- Pyridoxine Metabolism: 1, 1
- Alternate Carbon source: 1, 0
- Secondary transporters: 1, 0
- Alanine, aspartate and glutamate metabolism: 1, 0
- SUC transport: 1, 0
- Phosphate and sulfur: 1, 1
- Lipopolysaccharide biosynthesis: 1, 1
- Cofactor and Prosthetic Group Metabolism: 1, 5
- Nucleotide interconversion: 1, 0
- Thiamine metabolism: 1, 1
- Tryptophan metabolism: 1, 2

Biomass reaction Biomass reaction: 0.000215957 10-Formyltetrahydrofolate + 0.497466 L-Alanine + 0.000215957 S-Adenosyl-L-methionine + 0.286451 L-Arginine + 0.233442 L-Asparagine + 0.233442 L-Aspartate + 52.4155 ATP + 0.00504062 Calcium + 0.00504062 Chloride + 0.000557809 Coenzyme A + 9.68419e-05 Co2+ + 0.129292 CTP + 0.000686609 Cu2+ + 0.0886878 L-Cysteine + 0.0253397 DATP + 0.0261638 DCTP + 0.0261638 DGTP + 0.0253397 DTTP + 0.000215957 Flavin adenine dinucleotide oxidized + 0.00650293 Fe2+ + 0.00756142 Fe3+ + 0.254849 L-Glutamine + 0.254849 L-Glutamate + 0.59329 Glycine + 0.208303 GTP + 47.0666 H2O + 0.0917461 L-Histidine + 0.281354 L-Isoleucine + 0.189029 Potassium + 0.436303 L-Leucine + 0.332324 L-Lysine + 0.148832 L-Methionine + 0.00840103 Magnesium + 0.000215957 5,10-Methylenetetrahydrofolate + 0.000669178 Mn2+ + 9.68419e-05 Menaquinol 8 + 0.00177318 Nicotinamide adenine dinucleotide + 0.000432883 Nicotinamide adenine dinucleotide phosphate + 0.179414 L-Phenylalanine + 0.214074 L-Proline + 0.000215957 Pyridoxal 5'-phosphate + 0.000215957 Riboflavin + 0.208977 L-Serine + 0.004201 Sulfate + 0.000215957 5,6,7,8-Tetrahydrofolate + 0.000215957 Thiamine diphosphate + 0.245675 L-Threonine + 0.0550478 L-Tryptophan + 0.133541 L-Tyrosine + 0.0968419 Undecaprenyl-diphospho-N-acetylmuramoyl-(N-acetylglucosamine)-L-ala-D-glu-meso-2,6-diaminopimeloyl-D-ala-D-ala + 0.139553 UTP + 0.409798 L-Valine + 0.000330231 Zinc => 52.2462 ADP + 52.2462 H+ + 52.242 Phosphate + 0.749462 Diphosphate